One subsystem of AGORA2 Stoquefichus massiliensis AP9, a genome-scale metabolic model of Stoquefichus massiliensis AP9, version 2.01: 6 reactions and 5 genes.

- D-Erythrose 4-phosphate + H2O + NAD+ <-> 4-Phospho-D-erythronate + 2 H+ + NADH in the cytosol. Erythrose 4-phosphate dehydrogenase (EC 1.2.1.72), encoded by g.208018.CDS.518.
- L-glutamate + 2-Oxo-3-hydroxy-4-phosphobutanoate <-> 2-Oxoglutarate + O-Phospho-4-hydroxy-L-threonine in the cytosol. O-Phospho-4-hydroxy-L-threonine:2-oxoglutarate aminotransferase (EC 2.6.1.52), encoded by g.208018.CDS.1759.
- H2O + O-Phospho-4-hydroxy-L-threonine -> 4-Hydroxy-L-threonine + phosphate in the cytosol. 4-Hydroxy-L-threonine synthase (EC 4.2.3.1), encoded by g.208018.CDS.3120.
- ATP + Pyridoxamine -> ADP + H+ + Pyridoxamine 5-phosphate in the cytosol. Pyridoxamine Kinase (EC 2.7.1.35), encoded by g.208018.CDS.2094 or g.208018.CDS.3412.
- ATP + Pyridoxal -> ADP + H+ + Pyridoxal 5-phosphate in the cytosol. Pyridoxal Kinase (EC 2.7.1.35), encoded by g.208018.CDS.2094 or g.208018.CDS.3412.
- ATP + Pyridoxine -> ADP + H+ + Pyridoxine 5-phosphate in the cytosol. Pyridoxine Kinase (EC 2.7.1.35), encoded by g.208018.CDS.2094 or g.208018.CDS.3412.

Genes: g.208018.CDS.3120, g.208018.CDS.518, g.208018.CDS.1759, g.208018.CDS.2094, g.208018.CDS.3412

Subsystem: Vitamin B6 metabolism